# redox > peroxiredoxin > PER1

Organism: Physcomitrium patens
Source: MapMan bin assignment (MapMan 3, cosmoss V1.6)

Genes assigned to this bin (3):
- Pp1s12_126V6.1
- Pp1s32_349V6.1
- Pp1s40_134V6.1

Identifier: 21.5.2
Parent bin: redox > peroxiredoxin
